Reactions with no subsystem in Leuconostoc carnosum JB16
Subsystem of AGORA2 Leuconostoc carnosum JB16, a genome-scale metabolic model of Leuconostoc carnosum JB16, version 2.01. It holds 1 reaction.

1. bio1
   0.0030965 10-Formyltetrahydrofolate + 0.0030965 2-Demethylmenaquinone 8 + 0.0030965 5-Methyltetrahydrofolate + 0.0030965 acyl carrier protein + 0.025011 Peptidoglycan polymer (n subunits) + 0.0030965 Adenosylcobalamin + 0.42793 L-alanine + 0.0030965 S-Adenosyl-L-methionine + 0.2467 L-arginine + 0.20083 L-asparagine + 0.20083 L-aspartate + 40.1102 ATP + 0.0030965 calcium(2+) + 0.0030965 Chloride + 0.010648 cardiolipin (tetraoctadecanoyl, n-C18:0) + 0.010648 cardiolipin (14-methyl-hexadecanoyl, anteiso-C17) + 0.010648 cardiolipin (15-methyl-hexadecanoyl, iso-C17) + 0.0030965 CoA + 0.0030965 Co2+ + 0.084104 CTP + 0.0030965 Cu2+ + 0.076147 L-cysteine + 0.020157 dATP + 0.011889 dCTP + 0.011889 dGTP + DNA replication + 0.020157 dTTP + 0.0030965 FAD + 0.0030965 Fe2+ + 0.0030965 Fe3+ + 0.21909 L-glutamine + 0.21909 L-glutamate + 0.50987 Glycine + 0.001806 glycerol teichoic acid (n=45), linked, unsubstituted + 0.001806 glycerol teichoic acid (n=45), linked, D-ala substituted + 0.001806 glycerol teichoic acid (n=45), linked, glucose substituted + 0.0030965 Reduced glutathione + 0.13541 GTP + 35.5403 H2O + 0.079264 L-histidine + 0.2418 L-isoleucine + 0.0030965 potassium + 0.37539 L-leucine + 0.28544 L-lysine + 0.1278 L-methionine + 0.0030965 magnesium + 0.0030965 Mn2+ + 0.0030965 Menaquinone 8 + 0.0030965 NAD+ + 0.0030965 NADP+ + 0.010648 phosphatidylethanolamine (dioctadecanoyl, n-C18:0) + 0.010648 Phosphatidylethanolamine (14-methyl-hexadecanoyl, anteiso-C17) + 0.010648 Phosphatidylethanolamine (15-methyl-hexadecanoyl, iso-C17) + 0.010648 Phosphatidylglycerol (dioctadecanoyl, n-C18:0) + 0.010648 Phosphatidylglycerol (14-methyl-hexadecanoyl, anteiso-C17) + 0.010648 Phosphatidylglycerol (15-methyl-hexadecanoyl, iso-C17) + 0.15452 L-phenylalanine + 0.0030965 Protoheme + 0.18435 L-proline + Protein biosynthesis + 0.0030965 Putrescine + 0.0030965 Pyridoxal 5-phosphate + 0.0030965 Ubiquinone-8 + 0.0030965 Riboflavin + RNA transcription + 0.17946 L-serine + 0.0030965 Siroheme + 0.0030965 sulfate + 0.0030965 Spermidine + 0.001885 minor teichoic acid (acetylgalactosamine glucose phosphate, n=30) + 0.0030965 5,6,7,8-Tetrahydrofolate + 0.0030965 Thiamine diphosphate + 0.21107 L-threonine + 0.047202 L-tryptophan + 0.12068 L-tyrosine + 0.025011 Undecaprenyl diphosphate + 0.090832 UTP + 0.35223 L-valine + 0.0030965 Zinc → 0.025011 Peptidoglycan polymer (n-1 subunits) + 40 ADP + 0.0030965 apoprotein + Produced biomass + 0.0030965 Cobinamide + 0.0030965 5,6-Dimethylbenzimidazole + 40 H+ + 39.9969 phosphate + 0.48461 Diphosphate  (cytoplasm)